FMN biosynthesis in Acinetobacter defluvii

Class: Cofactor biosynthesis. Proteins placed by automatic annotation (unreviewed entries).

Sub-pathway: FMN from riboflavin (ATP route)
Step 1 of 1: riboflavin kinase (EC 2.7.1.26); FAD synthase (EC 2.7.7.2). Genes: ribF (DJ533_18355, A0A2S2FHK8)
  riboflavin + ATP = FMN + ADP + H(+) [RHEA:14357]
  FMN + ATP + H(+) = FAD + diphosphate [RHEA:17237]
